Organism: Clostridium botulinum A str. Hall. Proteins placed by automatic annotation (unreviewed entries).

Other members. Genes: lspA (CBO1475, A5I1V4)

Pathway: lipoprotein biosynthesis (signal peptide cleavage) (protein modification) in Clostridium botulinum A str. Hall.
